Vitamin B6 metabolism in Gemella sanguinis ATCC700632
Subsystem of AGORA2 Gemella sanguinis ATCC700632, a genome-scale metabolic model of Gemella sanguinis ATCC700632, version 2.01. It holds 5 reactions and 4 genes.
Reactions are grouped by the subsystem they have in other AGORA2 strains.

- Water + O-Phospho-4-hydroxy-L-threonine => 4-Hydroxy-L-threonine + hydrogenphosphate in the cytoplasm. 4-Hydroxy-L-threonine synthase (EC 4.2.3.1), encoded by g.241224.CDS.878.
- D-Erythrose 4-phosphate + Water + Nicotinamide adenine dinucleotide <=> 4-Phospho-D-erythronate + 2 proton + Nicotinamide adenine dinucleotide - reduced in the cytoplasm. Erythrose 4-phosphate dehydrogenase (EC 1.2.1.72), encoded by g.241224.CDS.1569 or g.241224.CDS.272.
- ATP + Pyridoxamine => ADP + proton + Pyridoxamine 5-phosphate in the cytoplasm. Pyridoxamine Kinase (EC 2.7.1.35), encoded by g.241224.CDS.744.
- ATP + Pyridoxal => ADP + proton + Pyridoxal 5-phosphate in the cytoplasm. Pyridoxal Kinase (EC 2.7.1.35), encoded by g.241224.CDS.744.
- ATP + Pyridoxine => ADP + proton + Pyridoxine 5-phosphate in the cytoplasm. Pyridoxine Kinase (EC 2.7.1.35), encoded by g.241224.CDS.744.

Genes: g.241224.CDS.878, g.241224.CDS.1569, g.241224.CDS.272, g.241224.CDS.744